CTP biosynthesis via de novo pathway in Pelagimonas varians

Class: Pyrimidine metabolism. Proteins placed by automatic annotation (unreviewed entries).

Sub-pathway: UDP from UMP (UMPK route)
Step 1 of 1: UMP kinase (EC 2.7.4.22). Genes: pyrH (PEV8663_01621, A0A238K812)
  UMP + ATP = UDP + ADP [RHEA:24400]

Sub-pathway: CTP from UDP
Step 2 of 2: CTP synthase (glutamine hydrolyzing) (EC 6.3.4.2). Genes: pyrG (PEV8663_03426, A0A238KWH5)
  UTP + L-glutamine + ATP + H2O = CTP + L-glutamate + ADP + phosphate + 2 H(+) [RHEA:26426]
  L-glutamine + H2O = L-glutamate + NH4(+) [RHEA:15889]
  UTP + NH4(+) + ATP = CTP + ADP + phosphate + 2 H(+) [RHEA:16597]
